L-isoleucine biosynthesis in Phycicoccus elongatus Lp2

Class: Amino-acid biosynthesis. Proteins placed by automatic annotation (unreviewed entries).

Sub-pathway: 2-oxobutanoate from pyruvate
Step 1 of 3: (R)-citramalate synthase (EC 2.3.3.21). Genes: BN10_610025 (N0E5P6)
  pyruvate + acetyl-CoA + H2O = (3R)-citramalate + CoA + H(+) [RHEA:19045]

Sub-pathway: L-isoleucine from 2-oxobutanoate
Step 1 of 4: acetolactate synthase (EC 2.2.1.6). Genes: ilvH (BN10_1360005, N0DY24), ilvB (BN10_1360004, N0DY76)
  2 pyruvate + H(+) = (2S)-2-acetolactate + CO2 [RHEA:25249]
Step 2 of 4: ketol-acid reductoisomerase (NADP(+)) (EC 1.1.1.86); ketol-acid reductoisomerase [NAD(P)(+)] (EC 1.1.1.383). Genes: ilvC (BN10_1360006, N0E2M6)
  (2R)-2,3-dihydroxy-3-methylbutanoate + NADP(+) = (2S)-2-acetolactate + NADPH + H(+) [RHEA:22068]
  (2R,3R)-2,3-dihydroxy-3-methylpentanoate + NADP(+) = (S)-2-ethyl-2-hydroxy-3-oxobutanoate + NADPH + H(+) [RHEA:13493]
Step 3 of 4: dihydroxy-acid dehydratase (EC 4.2.1.9). Genes: ilvD (BN10_1360002, N0E0D6)
  (2R)-2,3-dihydroxy-3-methylbutanoate = 3-methyl-2-oxobutanoate + H2O [RHEA:24809]
  (2R,3R)-2,3-dihydroxy-3-methylpentanoate = (S)-3-methyl-2-oxopentanoate + H2O [RHEA:27694]
Step 4 of 4: branched-chain-amino-acid transaminase (EC 2.6.1.42). Genes: ilvE (BN10_610010, N0E5N9)
  L-isoleucine + 2-oxoglutarate = (S)-3-methyl-2-oxopentanoate + L-glutamate [RHEA:24801]
  L-valine + 2-oxoglutarate = 3-methyl-2-oxobutanoate + L-glutamate [RHEA:24813]
  L-leucine + 2-oxoglutarate = 4-methyl-2-oxopentanoate + L-glutamate [RHEA:18321]
